D-alanine biosynthesis in Calditerrivibrio nitroreducens DSM 19672

Class: Amino-acid biosynthesis. Proteins placed by automatic annotation (unreviewed entries).

Sub-pathway: D-alanine from L-alanine
Step 1 of 1: alanine racemase (EC 5.1.1.1). Genes: Calni_0907 (E4THJ3)
  L-alanine = D-alanine [RHEA:20249]
